Flavonoid biosynthesis - Eutrema salsugineum (saltwater cress)
KEGG pathway eus00941
Organism: Eutrema salsugineum (saltwater cress) (Eukaryotes > Plants > Eudicots > Mustard family)
The steps and any description are KEGG's general ones. This genome's genes are matched to them by orthology.
Class: Metabolism > Biosynthesis of other secondary metabolites

Flavonoids are a major class of plant secondary metabolites that serves a multitude of functions including pigments and antioxidant activity. Flavonoids are synthesized from phenylpropanoid derivatives by condensation with malonyl-CoA. For example, condensation of p-coumaroyl-CoA (C6-C3) with three malonyl-CoA (C3) molecules results in naringenin chalcone with a diphenylpropane (C6-C3-C6) unit, which is converted to naringenin with the flavone (2-phenylchromen-4-one) backbone by conjugate ring closure. These and further modifications yield a variety of structural forms including chalcones, flavanones, dihyroflavonols, and flavans, anthocyanins, flavones and flavonols, and isoflavonoids.

Flavonoid biosynthesis, naringenin => pelargonidin (module M00138, complete in this genome):
1) Naringenin => Dihydrokaempferol. Naringenin + 2-Oxoglutarate + Oxygen <=> Dihydrokaempferol + Succinate + CO2 (R02444, EC 1.14.11.9). Catalysed by naringenin 3-dioxygenase: EUTSA_v10010399mg.
2) Dihydrokaempferol => cis-3,4-Leucopelargonidin. cis-3,4-Leucopelargonidin + NADP+ <=> Dihydrokaempferol + NADPH + H+ (R03123, EC 1.1.1.219). Catalysed by bifunctional dihydroflavonol 4-reductase/flavanone 4-reductase: EUTSA_v10003227mg.
3) cis-3,4-Leucopelargonidin => Pelargonidin. cis-3,4-Leucopelargonidin + 2-Oxoglutarate + Oxygen <=> Pelargonidin + Succinate + CO2 + 2 H2O (R04276, EC 1.14.20.4). Catalysed by anthocyanidin synthase: EUTSA_v10025559mg.

Flavanone biosynthesis, p-coumaroyl-CoA => liquiritigenin (module M00940, partly present):
1) p-Coumaroyl-CoA => Isoliquiritigenin. p-Coumaroyl-CoA + 3 Malonyl-CoA + NADPH + H+ <=> Isoliquiritigenin + 4 CoA + 3 CO2 + NADP+ + H2O (R06568, EC 2.3.1.170). Catalysed by chalcone synthase: EUTSA_v10013745mg.
2) Isoliquiritigenin <=> Liquiritigenin (R06556, EC 5.5.1.6). Catalysed by chalcone isomerase: EUTSA_v10004922mg, EUTSA_v10010658mg, EUTSA_v10014675mg.

Further reactions:
* Naringenin => Eriodictyol. Naringenin + [Reduced NADPH---hemoprotein reductase] + Oxygen <=> Eriodictyol + [Oxidized NADPH---hemoprotein reductase] + H2O (R02442, EC 1.14.14.82). Catalysed by flavonoid 3'-monooxygenase: EUTSA_v10013289mg.
* Eriodictyol => Taxifolin. Eriodictyol + 2-Oxoglutarate + Oxygen <=> Taxifolin + Succinate + CO2 (R03640, EC 1.14.11.9). Catalysed by naringenin 3-dioxygenase: EUTSA_v10010399mg.
* Taxifolin => Quercetin. Taxifolin + 2-Oxoglutarate + Oxygen <=> Quercetin + Succinate + CO2 + H2O (R02160, EC 1.14.20.6). Catalysed by flavonol synthase: EUTSA_v10004662mg, EUTSA_v10004668mg, EUTSA_v10005710mg, EUTSA_v10014054mg, EUTSA_v10028827mg, EUTSA_v10029534mg.
* Taxifolin => Leucocyanidin. Leucocyanidin + NADP+ <=> Taxifolin + NADPH + H+ (R03636, EC 1.1.1.219). Catalysed by bifunctional dihydroflavonol 4-reductase/flavanone 4-reductase: EUTSA_v10003227mg.
* Leucocyanidin => Cyanidin. Cyanidin + Succinate + CO2 + 2 H2O <=> Leucocyanidin + 2-Oxoglutarate + Oxygen + H+ (R05036, EC 1.14.20.4). Catalysed by anthocyanidin synthase: EUTSA_v10025559mg.
* Cyanidin => (-)-Epicatechin. (-)-Epicatechin + 2 NADP+ <=> Cyanidin + 2 NADPH + H+ (R06542, EC 1.3.1.77). Catalysed by anthocyanidin reductase: EUTSA_v10023567mg.
* Leucocyanidin => Taxifolin. Leucocyanidin + 2-Oxoglutarate + Oxygen <=> Taxifolin + Succinate + CO2 + H2O (R05723, EC 1.14.20.4). Catalysed by anthocyanidin synthase: EUTSA_v10025559mg.
* Dihydromyricetin => Leucodelphinidin. Leucodelphinidin + NADP+ <=> Dihydromyricetin + NADPH + H+ (R05038, EC 1.1.1.219). Catalysed by bifunctional dihydroflavonol 4-reductase/flavanone 4-reductase: EUTSA_v10003227mg.
* Leucodelphinidin => Delphinidin. Delphinidin + Succinate + CO2 + 2 H2O <=> Leucodelphinidin + 2-Oxoglutarate + Oxygen + H+ (R05037, EC 1.14.20.4). Catalysed by anthocyanidin synthase: EUTSA_v10025559mg.
* Delphinidin => (-)-Epigallocatechin. (-)-Epigallocatechin + 2 NADP+ <=> Delphinidin + 2 NADPH + H+ (R06543, EC 1.3.1.77). Catalysed by anthocyanidin reductase: EUTSA_v10023567mg.
* Dihydromyricetin => Myricetin. Dihydromyricetin + 2-Oxoglutarate + Oxygen <=> Myricetin + Succinate + CO2 + H2O (R06539, EC 1.14.20.6). Catalysed by flavonol synthase: EUTSA_v10004662mg, EUTSA_v10004668mg, EUTSA_v10005710mg, EUTSA_v10014054mg, EUTSA_v10028827mg, EUTSA_v10029534mg.
* Eriodictyol => Luteoforol. Luteoforol + NADP+ <=> Eriodictyol + NADPH + H+ (R04901, EC 1.1.1.234). Catalysed by bifunctional dihydroflavonol 4-reductase/flavanone 4-reductase: EUTSA_v10003227mg.
* Pentahydroxyflavanone => Dihydromyricetin. Pentahydroxyflavanone + 2-Oxoglutarate + Oxygen <=> Dihydromyricetin + Succinate + CO2 (R05039, EC 1.14.11.9). Catalysed by naringenin 3-dioxygenase: EUTSA_v10010399mg.
* Apigenin => Luteolin. Apigenin + [Reduced NADPH---hemoprotein reductase] + Oxygen <=> Luteolin + [Oxidized NADPH---hemoprotein reductase] + H2O (R06537, EC 1.14.14.82). Catalysed by flavonoid 3'-monooxygenase: EUTSA_v10013289mg.
* Naringenin => Apiforol. Naringenin + NADPH + H+ <=> Apiforol + NADP+ (R06610, EC 1.1.1.234). Catalysed by bifunctional dihydroflavonol 4-reductase/flavanone 4-reductase: EUTSA_v10003227mg.
* Dihydrokaempferol => Taxifolin. Dihydrokaempferol + [Reduced NADPH---hemoprotein reductase] + Oxygen <=> Taxifolin + [Oxidized NADPH---hemoprotein reductase] + H2O (R03124, EC 1.14.14.82). Catalysed by flavonoid 3'-monooxygenase: EUTSA_v10013289mg.
* Dihydrokaempferol => Kaempferol. Dihydrokaempferol + 2-Oxoglutarate + Oxygen <=> Kaempferol + Succinate + CO2 + H2O (R03126, EC 1.14.20.6). Catalysed by flavonol synthase: EUTSA_v10004662mg, EUTSA_v10004668mg, EUTSA_v10005710mg, EUTSA_v10014054mg, EUTSA_v10028827mg, EUTSA_v10029534mg.
* Kaempferol => Quercetin. Kaempferol + [Reduced NADPH---hemoprotein reductase] + Oxygen <=> Quercetin + [Oxidized NADPH---hemoprotein reductase] + H2O (R06538, EC 1.14.14.82). Catalysed by flavonoid 3'-monooxygenase: EUTSA_v10013289mg.
* cis-3,4-Leucopelargonidin => Dihydrokaempferol. cis-3,4-Leucopelargonidin + 2-Oxoglutarate + Oxygen <=> Dihydrokaempferol + Succinate + CO2 + H2O (R06540, EC 1.14.20.4). Catalysed by anthocyanidin synthase: EUTSA_v10025559mg.
* Pelargonidin => (-)-Epiafzelechin. (-)-Epiafzelechin + 2 NADP+ <=> Pelargonidin + 2 NADPH + H+ (R06541, EC 1.3.1.77). Catalysed by anthocyanidin reductase: EUTSA_v10023567mg.
* p-Coumaroyl-CoA => Naringenin chalcone. p-Coumaroyl-CoA + 3 Malonyl-CoA <=> Naringenin chalcone + 4 CoA + 3 CO2 (R01613, EC 2.3.1.74). Catalysed by chalcone synthase: EUTSA_v10013745mg.
* Naringenin chalcone => Naringenin. Naringenin <=> Naringenin chalcone (R02446, EC 5.5.1.6). Catalysed by chalcone isomerase: EUTSA_v10004922mg, EUTSA_v10010658mg, EUTSA_v10014675mg.
* p-Coumaroyl-CoA => 4-Coumaroylshikimate. p-Coumaroyl-CoA + Shikimate <=> CoA + 4-Coumaroylshikimate (R02416, EC 2.3.1.133). Catalysed by shikimate O-hydroxycinnamoyltransferase: EUTSA_v10011497mg, EUTSA_v10013552mg, EUTSA_v10022690mg.
* 4-Coumaroylshikimate => 5-O-Caffeoylshikimic acid. 4-Coumaroylshikimate + [Reduced NADPH---hemoprotein reductase] + Oxygen <=> 5-O-Caffeoylshikimic acid + [Oxidized NADPH---hemoprotein reductase] + H2O (R06582, EC 1.14.14.96). Catalysed by 5-O-(4-coumaroyl)-D-quinate 3'-monooxygenase: EUTSA_v10016538mg.
* 5-O-Caffeoylshikimic acid => Caffeoyl-CoA. 5-O-Caffeoylshikimic acid + CoA <=> Caffeoyl-CoA + Shikimate (R07433, EC 2.3.1.133). Catalysed by shikimate O-hydroxycinnamoyltransferase: EUTSA_v10011497mg, EUTSA_v10013552mg, EUTSA_v10022690mg.
* Caffeoyl-CoA => Feruloyl-CoA. S-Adenosyl-L-methionine + Caffeoyl-CoA <=> S-Adenosyl-L-homocysteine + Feruloyl-CoA (R01942, EC 2.1.1.104). Catalysed by caffeoyl-CoA O-methyltransferase: EUTSA_v10008647mg, EUTSA_v10019589mg, EUTSA_v10026028mg, EUTSA_v10026121mg.
* Feruloyl-CoA => Homoeriodictyol chalcone. Feruloyl-CoA + 3 Malonyl-CoA <=> Homoeriodictyol chalcone + 4 CoA + 3 CO2 (R07989, EC 2.3.1.74). Catalysed by chalcone synthase: EUTSA_v10013745mg.
* Caffeoyl-CoA => Eriodictyol chalcone. Caffeoyl-CoA + 3 Malonyl-CoA <=> Eriodictyol chalcone + 4 CoA + 3 CO2 (R07988, EC 2.3.1.74). Catalysed by chalcone synthase: EUTSA_v10013745mg.
* p-Coumaroyl-CoA => p-Coumaroyl quinic acid. p-Coumaroyl-CoA + Quinate <=> CoA + p-Coumaroyl quinic acid (R07432, EC 2.3.1.133). Catalysed by shikimate O-hydroxycinnamoyltransferase: EUTSA_v10011497mg, EUTSA_v10013552mg, EUTSA_v10022690mg.
* p-Coumaroyl quinic acid => Chlorogenate. p-Coumaroyl quinic acid + [Reduced NADPH---hemoprotein reductase] + Oxygen <=> Chlorogenate + [Oxidized NADPH---hemoprotein reductase] + H2O (R04342, EC 1.14.14.96). Catalysed by 5-O-(4-coumaroyl)-D-quinate 3'-monooxygenase: EUTSA_v10016538mg.
* Chlorogenate => Caffeoyl-CoA. Caffeoyl-CoA + Quinate <=> CoA + Chlorogenate (R01945, EC 2.3.1.133). Catalysed by shikimate O-hydroxycinnamoyltransferase: EUTSA_v10011497mg, EUTSA_v10013552mg, EUTSA_v10022690mg.
* Dihydro-4-coumaroyl-CoA => Phloretin. Dihydro-4-coumaroyl-CoA + 3 Malonyl-CoA <=> Phloretin + 4 CoA + 3 CO2 (R12117, EC 2.3.1.74). Catalysed by chalcone synthase: EUTSA_v10013745mg.
* Butein <=> Butin (R07995, EC 5.5.1.6). Catalysed by chalcone isomerase: EUTSA_v10004922mg, EUTSA_v10010658mg, EUTSA_v10014675mg.
* Butin => Fustin. Butin + 2-Oxoglutarate + Oxygen <=> Fustin + Succinate + CO2 (R07997, EC 1.14.11.9). Catalysed by naringenin 3-dioxygenase: EUTSA_v10010399mg.
* Fustin => Fisetinidol-4beta-ol. Fisetinidol-4beta-ol + NADP+ <=> Fustin + NADPH + H+ (R07999, EC 1.1.1.219). Catalysed by bifunctional dihydroflavonol 4-reductase/flavanone 4-reductase: EUTSA_v10003227mg.
* Liquiritigenin => Garbanzol. Liquiritigenin + 2-Oxoglutarate + Oxygen <=> Garbanzol + Succinate + CO2 (R07996, EC 1.14.11.9). Catalysed by naringenin 3-dioxygenase: EUTSA_v10010399mg.
* Garbanzol => 5-Deoxyleucopelargonidin. 5-Deoxyleucopelargonidin + NADP+ <=> Garbanzol + NADPH + H+ (R07998, EC 1.1.1.219). Catalysed by bifunctional dihydroflavonol 4-reductase/flavanone 4-reductase: EUTSA_v10003227mg.
* Garbanzol => Fustin. Garbanzol + [Reduced NADPH---hemoprotein reductase] + Oxygen <=> Fustin + [Oxidized NADPH---hemoprotein reductase] + H2O (R08032, EC 1.14.14.82). Catalysed by flavonoid 3'-monooxygenase: EUTSA_v10013289mg.
* Liquiritigenin => Butin. Liquiritigenin + [Reduced NADPH---hemoprotein reductase] + Oxygen <=> Butin + [Oxidized NADPH---hemoprotein reductase] + H2O (R08002, EC 1.14.14.82). Catalysed by flavonoid 3'-monooxygenase: EUTSA_v10013289mg.
* Cinnamoyl-CoA => Pinocembrin chalcone. Cinnamoyl-CoA + 3 Malonyl-CoA <=> Pinocembrin chalcone + 4 CoA + 3 CO2 (R07987, EC 2.3.1.74). Catalysed by chalcone synthase: EUTSA_v10013745mg.
* Pinocembrin chalcone <=> Pinocembrin (R07990, EC 5.5.1.6). Catalysed by chalcone isomerase: EUTSA_v10004922mg, EUTSA_v10010658mg, EUTSA_v10014675mg.
* Pinocembrin => Pinobanksin. Pinocembrin + 2-Oxoglutarate + Oxygen <=> Pinobanksin + Succinate + CO2 (R07993, EC 1.14.11.9). Catalysed by naringenin 3-dioxygenase: EUTSA_v10010399mg.
* Pinobanksin => Galangin. Pinobanksin + 2-Oxoglutarate + Oxygen <=> Galangin + Succinate + CO2 + H2O (R08082, EC 1.14.20.6). Catalysed by flavonol synthase: EUTSA_v10004662mg, EUTSA_v10004668mg, EUTSA_v10005710mg, EUTSA_v10014054mg, EUTSA_v10028827mg, EUTSA_v10029534mg.
* Cinnamoyl-CoA => p-Coumaroyl-CoA. Cinnamoyl-CoA + [Reduced NADPH---hemoprotein reductase] + Oxygen <=> p-Coumaroyl-CoA + [Oxidized NADPH---hemoprotein reductase] + H2O (R08815, EC 1.14.14.91). Catalysed by trans-cinnamate 4-monooxygenase: EUTSA_v10016544mg, EUTSA_v10016545mg.

Compounds on the reference map, across all species:
p-Coumaroyl-CoA; Caffeoyl-CoA; Quercetin; Feruloyl-CoA; Naringenin; Cinnamoyl-CoA; Phloretin; Chlorogenate; Dihydrokaempferol; Fustin; Vitexin; Apigenin; Luteolin; Phlorizin; Taxifolin; Hesperetin; Dihydromyricetin; 4-Coumaroylshikimate; cis-3,4-Leucopelargonidin; Isosakuranetin; Eriodictyol; Kaempferol; Pelargonidin; Cyanidin; Leucocyanidin; Luteoforol; Delphinidin; Leucodelphinidin; Pentahydroxyflavanone; Naringenin chalcone; (+)-Catechin; Butein; Isoliquiritigenin; Naringenin 7-O-beta-D-glucoside; Afzelechin; Butin; (-)-Epicatechin; Fisetinidol-4beta-ol; Garbanzol; Homoeriodictyol; Liquiritigenin; Naringin; Neohesperidin; Pinobanksin; Pinocembrin; Sakuranetin; Chrysin; Galangin; Myricetin; Tricetin; 5-O-Caffeoylshikimic acid; 7,4'-Dihydroxyflavone; Apiforol; (+)-Gallocatechin; (-)-Epiafzelechin; (-)-Epigallocatechin; p-Coumaroyl quinic acid; Eriodictyol chalcone; Pinocembrin chalcone; Homoeriodictyol chalcone; Phlorizin chalcone; 2',4,4',6'-Tetrahydroxychalcone 4'-O-glucoside; 2',3,4,4',6'-Peptahydroxychalcone 4'-O-glucoside; Aureusidin 6-O-glucoside; Bracteatin 6-O-glucoside; 5-Deoxyleucopelargonidin; Desmethylxanthohumol; Xanthohumol; Pinobanksin 3-O-acetate; Pinostrobin; Hesperetin 7-O-glucoside; 8-C-Glucosylnaringenin; Dihydro-4-coumaroyl-CoA; 4-O-Methylxanthohumol

Modules complete in this genome:
* Flavanone biosynthesis, phenylalanine => naringenin (M00137)
* Flavonoid biosynthesis, naringenin => pelargonidin (M00138)

Related pathways:
* Phenylpropanoid biosynthesis; Anthocyanin biosynthesis; Flavone and flavonol biosynthesis
